O-Antigen nucleotide sugar biosynthesis - Corynebacterium silvaticum
KEGG pathway csil00541
Organism: Corynebacterium silvaticum (Prokaryotes > Bacteria > Actinomycetota > Corynebacterium)
Derived from the reference map by orthology, which does not show that the pathway is active here.
Class: Metabolism > Glycan biosynthesis and metabolism

dTDP-L-Rha biosynthesis, Glc-1P => dTDP-L-Rha (module M00793, complete in this genome)
1. D-Glucose 1-phosphate => dTDP-glucose. dTTP + D-Glucose 1-phosphate <=> Diphosphate + dTDP-glucose (R02328, EC 2.7.7.24). Catalysed by glucose-1-phosphate thymidylyltransferase: CBE74_01625.
2. dTDP-glucose => dTDP-4-oxo-6-deoxy-D-glucose. dTDP-glucose <=> dTDP-4-oxo-6-deoxy-D-glucose + H2O (R06513, EC 4.2.1.46). Catalysed by dTDP-glucose 4,6-dehydratase: CBE74_01635.
3. dTDP-4-oxo-6-deoxy-D-glucose <=> dTDP-4-dehydro-beta-L-rhamnose (R06514, EC 5.1.3.13). Catalysed by dTDP-4-dehydrorhamnose 3,5-epimerase/reductase: CBE74_01630.
4. dTDP-4-dehydro-beta-L-rhamnose => dTDP-L-rhamnose. dTDP-L-rhamnose + NADP+ <=> dTDP-4-dehydro-beta-L-rhamnose + NADPH + H+ (R02777, EC 1.1.1.133). Catalysed by dTDP-4-dehydrorhamnose 3,5-epimerase/reductase: CBE74_01630.

Further reactions
* D-Mannose 1-phosphate <=> GDP-mannose. GTP + D-Mannose 1-phosphate <=> Diphosphate + GDP-mannose (R00885, EC 2.7.7.13). Catalysed by mannose-1-phosphate guanylyltransferase: CBE74_03025.
* D-Glucose 1-phosphate <=> UDP-glucose. UTP + D-Glucose 1-phosphate <=> Diphosphate + UDP-glucose (R00289, EC 2.7.7.9). Catalysed by UTP--glucose-1-phosphate uridylyltransferase: CBE74_04135.
* N-Acetyl-alpha-D-glucosamine 1-phosphate => UDP-N-acetyl-alpha-D-glucosamine. UTP + N-Acetyl-alpha-D-glucosamine 1-phosphate <=> Diphosphate + UDP-N-acetyl-alpha-D-glucosamine (R00416, EC 2.7.7.23). Catalysed by bifunctional UDP-N-acetylglucosamine pyrophosphorylase / glucosamine-1-phosphate N-acetyltransferase: CBE74_04330.

Modules complete in this genome
* dTDP-L-Rha biosynthesis, Glc-1P => dTDP-L-Rha (M00793)
